Lipoprotein biosynthesis (signal peptide cleavage) in Streptococcus hyointestinalis

Class: Protein modification. Proteins placed by automatic annotation (unreviewed entries).

Other members. Genes: lspA (NCTC12224_01922, A0A380KE45)
